Organism: Davidia involucrata
Source: MapMan bin assignment (PLAZA 5.0)

Complex (10):
Dinv23467, Dinv31525, Dinv31809, Dinv31988, Dinv35835, Dinv37357, Dinv39483, Dinv39811, Dinv40502, Dinv42010

Complex (5):
Dinv06918, Dinv22273, Dinv24594, Dinv29017, Dinv40739

Complex (19):
Dinv01363, Dinv03118, Dinv08416, Dinv08584, Dinv12984, Dinv23413, Dinv25580, Dinv27953, Dinv29366, Dinv30406, Dinv31872, Dinv34643, Dinv34732, Dinv36725, Dinv37938, Dinv39540, Dinv40121, Dinv42282, Dinv42370

VPS4-VTA1 complex (7):
Dinv29463 Dinv02038 Dinv06776 Dinv22229 Dinv09590 Dinv42568 Dinv40796

Factor (19):
Dinv38041, Dinv34835, Dinv42289, Dinv12911, Dinv08536, Dinv23676, Dinv30504, Dinv04327, Dinv08317, Dinv44715, Dinv21079, Dinv33937, Dinv41597, Dinv13073, Dinv22379, Dinv21109, Dinv36739, Dinv36623, Dinv04483

MapMan bin: Vesicle trafficking > endocytic trafficking > ESCRT-mediated sorting
Identifier: 22.4.1
Parent bin: Vesicle trafficking > endocytic trafficking
Child terms with annotated genes: Vesicle trafficking > endocytic trafficking > ESCRT-mediated sorting > ESCRT-I complex (10); Vesicle trafficking > endocytic trafficking > ESCRT-mediated sorting > ESCRT-II complex (5); Vesicle trafficking > endocytic trafficking > ESCRT-mediated sorting > ESCRT-III complex (19); Vesicle trafficking > endocytic trafficking > ESCRT-mediated sorting > VPS4-VTA1 ESCRT-disassembly complex (7); Vesicle trafficking > endocytic trafficking > ESCRT-mediated sorting > ESCRT-regulatory factor (ISTL) (19)
